# Nucleotide excision repair - Salinimonas marina
KEGG pathway smaa03420
Organism: Salinimonas marina (Prokaryotes > Bacteria > other Gammaproteobacteria > Salinimonas)
Derived from the reference map by orthology, which does not show that the pathway is active here.
Only part of this genome's gene assignments is listed here.
Class: Genetic Information Processing > Replication and repair

Genes:
- ligA (IT774_08755): NAD-dependent DNA ligase LigA [K01972; EC 6.5.1.2]
- polA (IT774_16750): DNA polymerase I [K02335; EC 2.7.7.7]
- uvrD (IT774_00500): DNA helicase II [K03657; EC 5.6.2.4]
- uvrA (IT774_00600): excinuclease ABC subunit A [K03701]
- uvrB (IT774_11650): excinuclease ABC subunit B [K03702]
- uvrC (IT774_07390): excinuclease ABC subunit C [K03703]
